Pathway: Purine metabolism - Phascolarctobacterium faecium
KEGG pathway pfac00230
Organism: Phascolarctobacterium faecium (Prokaryotes > Bacteria > other Bacillota > Phascolarctobacterium)
The steps and any description are KEGG's general ones. This genome's genes are matched to them by orthology.
Class: Metabolism > Nucleotide metabolism

Guanine ribonucleotide biosynthesis, IMP => GDP,GTP (module M00050, complete in this genome)
(1) IMP => Xanthosine 5'-phosphate. IMP + NAD+ + H2O <=> Xanthosine 5'-phosphate + NADH + H+ (R01130, EC 1.1.1.205). Catalysed by IMP dehydrogenase: guaB_2 (PFJ30894_01061), guaB_3 (PFJ30894_01631).
(2) Xanthosine 5'-phosphate => GMP. ATP + Xanthosine 5'-phosphate + Ammonia <=> AMP + Diphosphate + GMP (R01230, EC 6.3.5.2). Catalysed by GMP synthase (glutamine-hydrolysing): guaA_1 (PFJ30894_00509), guaA_2 (PFJ30894_02257). Alternatively: ATP + Xanthosine 5'-phosphate + L-Glutamine + H2O <=> AMP + Diphosphate + GMP + L-Glutamate (R01231, EC 6.3.5.2). Catalysed by GMP synthase (glutamine-hydrolysing): guaA_1, guaA_2.
(3) GMP <=> GDP. ATP + GMP <=> ADP + GDP (R00332, EC 2.7.4.8). Catalysed by guanylate kinase: gmk (PFJ30894_01582).
(4) GDP <=> GTP. ATP + GDP <=> ADP + GTP (R00330, EC 2.7.4.6). Catalysed by nucleoside-diphosphate kinase: ndk (PFJ30894_01715).

Adenine ribonucleotide biosynthesis, IMP => ADP,ATP (module M00049, complete in this genome)
(1) IMP => N6-(1,2-Dicarboxyethyl)-AMP. GTP + IMP + L-Aspartate <=> GDP + Orthophosphate + N6-(1,2-Dicarboxyethyl)-AMP (R01135, EC 6.3.4.4). Catalysed by adenylosuccinate synthase: purA (PFJ30894_00309).
(2) N6-(1,2-Dicarboxyethyl)-AMP => AMP. N6-(1,2-Dicarboxyethyl)-AMP <=> Fumarate + AMP (R01083, EC 4.3.2.2). Catalysed by adenylosuccinate lyase: purB (PFJ30894_00310).
(3) AMP <=> ADP. ATP + AMP <=> 2 ADP (R00127, EC 2.7.4.3). Catalysed by adenylate kinase: adk (PFJ30894_01100).
(4) ADP <=> ATP. ATP + NDP <=> ADP + Nucleoside triphosphate (R00331, EC 2.7.4.6). Catalysed by nucleoside-diphosphate kinase: ndk.

De novo purine biosynthesis, PRPP + glutamine => IMP (module M00048, partly present)
(1) 5-Phospho-alpha-D-ribose 1-diphosphate + L-Glutamine => 5-Phosphoribosylamine. 5-Phosphoribosylamine + Diphosphate + L-Glutamate <=> L-Glutamine + 5-Phospho-alpha-D-ribose 1-diphosphate + H2O (R01072, EC 2.4.2.14). Catalysed by amidophosphoribosyltransferase: purF (PFJ30894_01056).
(2) 5-Phosphoribosylamine => 5'-Phosphoribosylglycinamide. ATP + 5-Phosphoribosylamine + Glycine <=> ADP + Orthophosphate + 5'-Phosphoribosylglycinamide (R04144, EC 6.3.4.13). Catalysed by phosphoribosylamine---glycine ligase: purD (PFJ30894_01060).
(3) 5'-Phosphoribosylglycinamide => 5'-Phosphoribosyl-N-formylglycinamide. 10-Formyltetrahydrofolate + 5'-Phosphoribosylglycinamide <=> Tetrahydrofolate + 5'-Phosphoribosyl-N-formylglycinamide (R04325, EC 2.1.2.2). Catalysed by phosphoribosylglycinamide formyltransferase 1: purN (PFJ30894_01058).
(4) 5'-Phosphoribosyl-N-formylglycinamide => 2-(Formamido)-N1-(5'-phosphoribosyl)acetamidine. ATP + 5'-Phosphoribosyl-N-formylglycinamide + L-Glutamine + H2O <=> ADP + Orthophosphate + 2-(Formamido)-N1-(5'-phosphoribosyl)acetamidine + L-Glutamate (R04463, EC 6.3.5.3). Catalysed by phosphoribosylformylglycinamidine synthase: purL (PFJ30894_01704).
(5) 2-(Formamido)-N1-(5'-phosphoribosyl)acetamidine => Aminoimidazole ribotide. ATP + 2-(Formamido)-N1-(5'-phosphoribosyl)acetamidine <=> ADP + Orthophosphate + Aminoimidazole ribotide (R04208, EC 6.3.3.1). Catalysed by phosphoribosylformylglycinamidine cyclo-ligase: purM (PFJ30894_01057).
(6) Aminoimidazole ribotide => 5-Carboxyamino-1-(5-phospho-D-ribosyl)imidazole. Reaction R07404. No gene is listed for this step.
(7) 5-Carboxyamino-1-(5-phospho-D-ribosyl)imidazole <=> 1-(5-Phospho-D-ribosyl)-5-amino-4-imidazolecarboxylate (R07405, EC 5.4.99.18). Catalysed by 5-(carboxyamino)imidazole ribonucleotide mutase: purE (PFJ30894_01055).
(8) 1-(5-Phospho-D-ribosyl)-5-amino-4-imidazolecarboxylate <=> 1-(5'-Phosphoribosyl)-5-amino-4-(N-succinocarboxamide)-imidazole. ATP + 1-(5-Phospho-D-ribosyl)-5-amino-4-imidazolecarboxylate + L-Aspartate <=> ADP + Orthophosphate + 1-(5'-Phosphoribosyl)-5-amino-4-(N-succinocarboxamide)-imidazole (R04591, EC 6.3.2.6). Catalysed by phosphoribosylaminoimidazole-succinocarboxamide synthase: purC_1 (PFJ30894_00279), purC_2 (PFJ30894_00576).
(9) 1-(5'-Phosphoribosyl)-5-amino-4-(N-succinocarboxamide)-imidazole <=> 1-(5'-Phosphoribosyl)-5-amino-4-imidazolecarboxamide. 1-(5'-Phosphoribosyl)-5-amino-4-(N-succinocarboxamide)-imidazole <=> Fumarate + 1-(5'-Phosphoribosyl)-5-amino-4-imidazolecarboxamide (R04559, EC 4.3.2.2). Catalysed by adenylosuccinate lyase: purB.
(10) 1-(5'-Phosphoribosyl)-5-amino-4-imidazolecarboxamide => 1-(5'-Phosphoribosyl)-5-formamido-4-imidazolecarboxamide. 10-Formyltetrahydrofolate + 1-(5'-Phosphoribosyl)-5-amino-4-imidazolecarboxamide <=> Tetrahydrofolate + 1-(5'-Phosphoribosyl)-5-formamido-4-imidazolecarboxamide (R04560, EC 2.1.2.3). Catalysed by phosphoribosylaminoimidazolecarboxamide formyltransferase / IMP cyclohydrolase: purH_2 (PFJ30894_02109).
(11) 1-(5'-Phosphoribosyl)-5-formamido-4-imidazolecarboxamide <=> IMP. IMP + H2O <=> 1-(5'-Phosphoribosyl)-5-formamido-4-imidazolecarboxamide (R01127, EC 3.5.4.10). Catalysed by phosphoribosylaminoimidazolecarboxamide formyltransferase / IMP cyclohydrolase: purH_2.

Adenine ribonucleotide degradation, AMP => Urate (module M00958, partly present)
(1) AMP => IMP. Reaction R00181. No gene is listed for this step.
(2) IMP => Inosine. IMP + H2O <=> Inosine + Orthophosphate (R01126, EC 3.1.3.5). Catalysed by 5'-nucleotidase: nagD (PFJ30894_02239); 5'-nucleotidase / UDP-sugar diphosphatase: yfkN (PFJ30894_00863).
(3) From the substrate of step 1: AMP => Adenosine. AMP + H2O <=> Adenosine + Orthophosphate (R00183, EC 3.1.3.5). Catalysed by 5'-nucleotidase: nagD; 5'-nucleotidase / UDP-sugar diphosphatase: yfkN.
(4) Adenosine => Inosine. Adenosine + H2O <=> Inosine + Ammonia (R01560, EC 3.5.4.4). Catalysed by purine-nucleoside/S-methyl-5'-thioadenosine phosphorylase / adenosine deaminase: PFJ30894_01419.
(5) Inosine <=> Hypoxanthine. Inosine + Orthophosphate <=> Hypoxanthine + alpha-D-Ribose 1-phosphate (R01863, EC 2.4.2.1). Catalysed by purine-nucleoside/S-methyl-5'-thioadenosine phosphorylase / adenosine deaminase: PFJ30894_01419.
(6) Hypoxanthine => Xanthine. Reaction R01768 or R01769. No gene is listed for this step.
(7) Xanthine => Urate. Reaction R02103 or R02107. No gene is listed for this step.

Guanine ribonucleotide degradation, GMP => Urate (module M00959, partly present)
(1) GMP => Guanosine. GMP + H2O <=> Guanosine + Orthophosphate (R01227, EC 3.1.3.5). Catalysed by 5'-nucleotidase: nagD; 5'-nucleotidase / UDP-sugar diphosphatase: yfkN.
(2) Guanosine <=> Guanine. Guanosine + Orthophosphate <=> Guanine + alpha-D-Ribose 1-phosphate (R02147, EC 2.4.2.1). Catalysed by purine-nucleoside/S-methyl-5'-thioadenosine phosphorylase / adenosine deaminase: PFJ30894_01419.
(3) Guanine => Xanthine. Reaction R01676. No gene is listed for this step.
(4) Xanthine => Urate. Reaction R02103 or R02107. No gene is listed for this step.

Further reactions
  D-Ribose 5-phosphate => 5-Phospho-alpha-D-ribose 1-diphosphate. ATP + D-Ribose 5-phosphate <=> AMP + 5-Phospho-alpha-D-ribose 1-diphosphate (R01049, EC 2.7.6.1). Catalysed by ribose-phosphate pyrophosphokinase: prs (PFJ30894_00800).
  Adenine => Hypoxanthine. Adenine + H2O <=> Hypoxanthine + Ammonia (R01244, EC 3.5.4.2). Catalysed by adenine deaminase: adeC (PFJ30894_00024).
  Hypoxanthine => IMP. IMP + Diphosphate <=> Hypoxanthine + 5-Phospho-alpha-D-ribose 1-diphosphate (R01132, EC 2.4.2.8). Catalysed by hypoxanthine phosphoribosyltransferase: hpt (PFJ30894_02371).
  dAMP <=> dADP. ATP + dAMP <=> ADP + dADP (R01547, EC 2.7.4.3). Catalysed by adenylate kinase: adk.
  dADP <=> dATP. ATP + dADP <=> ADP + dATP (R01137, EC 2.7.4.6). Catalysed by nucleoside-diphosphate kinase: ndk.
  dAMP <=> Deoxyadenosine. dAMP + H2O <=> Deoxyadenosine + Orthophosphate (R02088, EC 3.1.3.5). Catalysed by 5'-nucleotidase: nagD; 5'-nucleotidase / UDP-sugar diphosphatase: yfkN.
  Adenosine <=> Adenine. Adenosine + Orthophosphate <=> Adenine + alpha-D-Ribose 1-phosphate (R01561, EC 2.4.2.1). Catalysed by purine-nucleoside/S-methyl-5'-thioadenosine phosphorylase / adenosine deaminase: PFJ30894_01419.
  Xanthine => Xanthosine 5'-phosphate. Xanthosine 5'-phosphate + Diphosphate <=> Xanthine + 5-Phospho-alpha-D-ribose 1-diphosphate (R02142, EC 2.4.2.22, 2.4.2.8). Catalysed by hypoxanthine phosphoribosyltransferase: hpt; xanthine phosphoribosyltransferase: xpt (PFJ30894_00988).
  Xanthosine 5'-phosphate => Xanthosine. Xanthosine 5'-phosphate + H2O <=> Xanthosine + Orthophosphate (R02719, EC 3.1.3.5). Catalysed by 5'-nucleotidase: nagD; 5'-nucleotidase / UDP-sugar diphosphatase: yfkN.
  Allantoate => (S)-Ureidoglycine. Allantoate + H2O <=> (S)-Ureidoglycine + Ammonia + CO2 (R02423, EC 3.5.3.9). Catalysed by allantoate deiminase: allC (PFJ30894_00547).
  P1,P4-Bis(5'-adenosyl)tetraphosphate => ADP. P1,P4-Bis(5'-adenosyl)tetraphosphate + H2O <=> 2 ADP (R00125, EC 3.6.1.41). Catalysed by bis(5'-nucleosyl)-tetraphosphatase (symmetrical): PFJ30894_00964.
  ATP => dATP. ATP + Formate <=> dATP + CO2 + H2O (R11634, EC 1.1.98.6). Catalysed by ribonucleoside-triphosphate reductase (formate): nrdD_1 (PFJ30894_00772), nrdD_2 (PFJ30894_02047).
  Guanine => GMP. GMP + Diphosphate <=> Guanine + 5-Phospho-alpha-D-ribose 1-diphosphate (R01229, EC 2.4.2.22, 2.4.2.8). Catalysed by hypoxanthine phosphoribosyltransferase: hpt; xanthine phosphoribosyltransferase: xpt.
  dGDP <=> dGTP. ATP + dGDP <=> ADP + dGTP (R01857, EC 2.7.4.6). Catalysed by nucleoside-diphosphate kinase: ndk.
  dGTP => dGMP. dGTP + H2O <=> dGMP + Diphosphate (R01855, EC 3.6.1.-). Catalysed by XTP/dITP diphosphohydrolase: PFJ30894_02232.
  dGMP <=> Deoxyguanosine. dGMP + H2O <=> Deoxyguanosine + Orthophosphate (R01968, EC 3.1.3.5). Catalysed by 5'-nucleotidase: nagD; 5'-nucleotidase / UDP-sugar diphosphatase: yfkN.
  dGMP <=> dGDP. ATP + dGMP <=> ADP + dGDP (R02090, EC 2.7.4.8). Catalysed by guanylate kinase: gmk.
  N6-Succino-2-amino-2'-deoxyadenylate => dZMP. N6-Succino-2-amino-2'-deoxyadenylate <=> dZMP + Fumarate (R12851, EC 4.3.2.2). Catalysed by adenylosuccinate lyase: purB.
  dZMP => dZDP. dZMP + ATP <=> dZDP + ADP (R12852, EC 2.7.4.8). Catalysed by guanylate kinase: gmk.
  dZDP => dZTP. dZDP + ATP <=> dZTP + ADP (R12853, EC 2.7.4.6). Catalysed by nucleoside-diphosphate kinase: ndk.
  dGTP => Deoxyguanosine. dGTP + H2O <=> Deoxyguanosine + Triphosphate (R01856, EC 3.1.5.1). Catalysed by dGTPase: dgt (PFJ30894_01346).
  GTP => Guanosine 3'-diphosphate 5'-triphosphate. ATP + GTP <=> AMP + Guanosine 3'-diphosphate 5'-triphosphate (R00429, EC 2.7.6.5). Catalysed by GTP diphosphokinase / guanosine-3',5'-bis(diphosphate) 3'-diphosphatase: relA (PFJ30894_01819).
  Guanosine 3'-diphosphate 5'-triphosphate <=> Guanosine 3',5'-bis(diphosphate). Guanosine 3'-diphosphate 5'-triphosphate + H2O <=> Guanosine 3',5'-bis(diphosphate) + Orthophosphate (R03409, EC 3.6.1.11, 3.6.1.40). Catalysed by exopolyphosphatase / guanosine-5'-triphosphate,3'-diphosphate pyrophosphatase: PFJ30894_00030, ppx (PFJ30894_00031).
  Guanosine 3',5'-bis(diphosphate) <=> GDP. Guanosine 3',5'-bis(diphosphate) + H2O <=> GDP + Diphosphate (R00336, EC 3.1.7.2). Catalysed by GTP diphosphokinase / guanosine-3',5'-bis(diphosphate) 3'-diphosphatase: relA.
  GTP => dGTP. GTP + Formate <=> dGTP + CO2 + H2O (R11633, EC 1.1.98.6). Catalysed by ribonucleoside-triphosphate reductase (formate): nrdD_1, nrdD_2.
  IDP <=> ITP. ATP + IDP <=> ADP + ITP (R00722, EC 2.7.4.6). Catalysed by nucleoside-diphosphate kinase: ndk.
  ITP => IMP. ITP + H2O <=> IMP + Diphosphate (R00720, EC 3.6.1.66). Catalysed by XTP/dITP diphosphohydrolase: PFJ30894_02232.
  ADP-ribose => D-Ribose 5-phosphate. ADP-ribose + H2O <=> AMP + D-Ribose 5-phosphate (R01054, EC 3.6.1.13, 3.6.1.-). Catalysed by ADP-ribose diphosphatase: nudF (PFJ30894_01481).
  alpha-D-Ribose 1-phosphate <=> D-Ribose 5-phosphate (R01057, EC 5.4.2.7). Catalysed by phosphopentomutase: deoB (PFJ30894_02101).
  XTP => Xanthosine 5'-phosphate. XTP + H2O <=> Xanthosine 5'-phosphate + Diphosphate (R02720, EC 3.6.1.66). Catalysed by XTP/dITP diphosphohydrolase: PFJ30894_02232.
  dIDP <=> dITP. ATP + dIDP <=> ADP + dITP (R03530, EC 2.7.4.6). Catalysed by nucleoside-diphosphate kinase: ndk.
  dITP => 2'-Deoxyinosine 5'-phosphate. dITP + H2O <=> 2'-Deoxyinosine 5'-phosphate + Diphosphate (R03531, EC 3.6.1.66). Catalysed by XTP/dITP diphosphohydrolase: PFJ30894_02232.

Modules complete in this genome
  Adenine ribonucleotide biosynthesis, IMP => ADP,ATP (M00049)
  Guanine ribonucleotide biosynthesis, IMP => GDP,GTP (M00050)
  PRPP biosynthesis, ribose-5P => PRPP (M00005)
